Pathway: Fatty acid elongation - Carica papaya (papaya)
KEGG pathway cpap00062
Organism: Carica papaya (papaya) (Eukaryotes > Plants > Eudicots > Papaya family)
Genes are placed on KEGG's reference pathway by orthology. The organism may not use every step.
Class: Metabolism > Lipid metabolism

Reactions
* trans-2,3-Dehydroacyl-CoA => Acyl-CoA. Acyl-CoA + NADP+ <=> trans-2,3-Dehydroacyl-CoA + NADPH + H+ (R07162, EC 1.3.1.38). Catalysed by mitochondrial enoyl-[acyl-carrier protein] reductase / trans-2-enoyl-CoA reductase: 110808558.
* trans-Hex-2-enoyl-CoA => Hexanoyl-CoA. trans-Hex-2-enoyl-CoA + NADPH + H+ <=> Hexanoyl-CoA + NADP+ (R06985, EC 1.3.1.38). Catalysed by mitochondrial enoyl-[acyl-carrier protein] reductase / trans-2-enoyl-CoA reductase: 110808558.
* trans-Oct-2-enoyl-CoA => Octanoyl-CoA. Octanoyl-CoA + NADP+ <=> trans-Oct-2-enoyl-CoA + NADPH + H+ (R03776, EC 1.3.1.38). Catalysed by mitochondrial enoyl-[acyl-carrier protein] reductase / trans-2-enoyl-CoA reductase: 110808558.
* trans-Dec-2-enoyl-CoA => Decanoyl-CoA. Decanoyl-CoA + NADP+ <=> trans-Dec-2-enoyl-CoA + NADPH + H+ (R04753, EC 1.3.1.38). Catalysed by mitochondrial enoyl-[acyl-carrier protein] reductase / trans-2-enoyl-CoA reductase: 110808558.
* 2-trans-Dodecenoyl-CoA => Lauroyl-CoA. Lauroyl-CoA + NADP+ <=> 2-trans-Dodecenoyl-CoA + NADPH + H+ (R03856, EC 1.3.1.38). Catalysed by mitochondrial enoyl-[acyl-carrier protein] reductase / trans-2-enoyl-CoA reductase: 110808558.
* trans-Tetradec-2-enoyl-CoA => Tetradecanoyl-CoA. Tetradecanoyl-CoA + NADP+ <=> trans-Tetradec-2-enoyl-CoA + NADPH + H+ (R03989, EC 1.3.1.38). Catalysed by mitochondrial enoyl-[acyl-carrier protein] reductase / trans-2-enoyl-CoA reductase: 110808558.
* trans-Hexadec-2-enoyl-CoA => Palmitoyl-CoA. Palmitoyl-CoA + NADP+ <=> trans-Hexadec-2-enoyl-CoA + NADPH + H+ (R01278, EC 1.3.1.38). Catalysed by mitochondrial enoyl-[acyl-carrier protein] reductase / trans-2-enoyl-CoA reductase: 110808558.
* Palmitoyl-CoA => Hexadecanoic acid. Palmitoyl-CoA + H2O <=> CoA + Hexadecanoic acid (R01274, EC 3.1.2.2, 3.1.2.22). Catalysed by acyl-coenzyme A thioesterase 1/2/4: 110819430; palmitoyl-protein thioesterase: 110810764, 110811435, 110811440.
* Malonyl-CoA + Very-long-chain acyl-CoA => Very-long-chain 3-oxoacyl-CoA. Very-long-chain acyl-CoA + Malonyl-CoA <=> Very-long-chain 3-oxoacyl-CoA + CO2 + CoA (R10825, EC 2.3.1.199). Catalysed by 3-ketoacyl-CoA synthase: KCS1 (110808466), KCS7 (110809943), 110811478, KCS10 (110812036), KCS11 (110812672), KCS20 (110813298), 110813811, 110814038, 110814084, 110814116, 110819363, 110819766, 110823294, KCS19 (110823945), 110823950, 110824029.
* Very-long-chain 3-oxoacyl-CoA => Very-long-chain (3R)-3-hydroxyacyl-CoA. Very-long-chain (3R)-3-hydroxyacyl-CoA + NADP+ <=> Very-long-chain 3-oxoacyl-CoA + NADPH + H+ (R10826, EC 1.1.1.330). Catalysed by 17beta-estradiol 17-dehydrogenase / very-long-chain 3-oxoacyl-CoA reductase: KCR2 (110817149), KCR1 (110825187).
* Very-long-chain (3R)-3-hydroxyacyl-CoA => Very-long-chain trans-2,3-dehydroacyl-CoA. Very-long-chain (3R)-3-hydroxyacyl-CoA <=> Very-long-chain trans-2,3-dehydroacyl-CoA + H2O (R10827, EC 4.2.1.134). Catalysed by very-long-chain (3R)-3-hydroxyacyl-CoA dehydratase: 110806954, 110814385, 110814409.
* Long-chain acyl-CoA => Long-chain fatty acid. Long-chain acyl-CoA + H2O <=> Long-chain fatty acid + CoA (R09450, EC 3.1.2.2). Catalysed by acyl-coenzyme A thioesterase 1/2/4: 110819430.
